L-methionine biosynthesis via de novo pathway in Adhaeribacter soli

Class: Amino-acid biosynthesis. Proteins placed by automatic annotation (unreviewed entries).

Sub-pathway: L-homoserine from L-aspartate
Step 1 of 3: aspartate kinase (EC 2.7.2.4). Genes: F0P94_12145 (A0A5N1IRW4), F0P94_04215 (A0A5N1J756)
  L-aspartate + ATP = 4-phospho-L-aspartate + ADP [RHEA:23776]
Step 2 of 3: aspartate-semialdehyde dehydrogenase (EC 1.2.1.11). Genes: asd (F0P94_10335, A0A5N1IYR6)
  L-aspartate 4-semialdehyde + phosphate + NADP(+) = 4-phospho-L-aspartate + NADPH + H(+) [RHEA:24284]
